Organism: Planktothrix rubescens CCAP 1459/22. Proteins placed by automatic annotation (unreviewed entries).

Sub-pathway: CO(2) and NH(3) from urea (urease route)
Step 1 of 1: urease (EC 3.5.1.5). Genes: ureA (PLAN_120363, A0A6J7ZGZ4), ureC (PLAN_60282, A0A6J7ZNE2), ureB (PLAN_60283, A0A6J7ZSF1)
  urea + 2 H2O + H(+) = hydrogencarbonate + 2 NH4(+) [RHEA:20557]

Pathway: urea degradation (nitrogen metabolism) in Planktothrix rubescens CCAP 1459/22.
